Necroptosis - Acanthisitta chloris (rifleman)
KEGG pathway achl04217
Organism: Acanthisitta chloris (rifleman) (Eukaryotes > Animals > Birds > Passeriformes)
Genes are placed on KEGG's reference pathway by orthology. The organism may not use every step.
Class: Cellular Processes > Cell growth and death

Interactions and regulation (reference wiring, genes placed by orthology):
  Key: -> activation, -| inhibition, => induced expression, =| repressed expression, --- binding, -+- dissociation, ..> indirect effect, -/- lost interaction, ... state change.
  CYBB -> CAMK2A/103806955 [CAMK2]
  CAMK2A/103806955 [CAMK2] -> the complex of SLC25A6/SLC25A4/103799481 [SLC25A4S] + VDAC1/VDAC2 + PPID (indirect effect)
  TNFRSF1A -> TRADD
  TRADD --- TRAF5/103808775 [TRAF2]; RIPK1
  TRAF5/103808775 [TRAF2] --- the complex of XIAP/103797280 [BIRC2_3] + RNF31
  the complex of XIAP/103797280 [BIRC2_3] + RNF31 -| RIPK1 (ubiquitination)
  RNF31 --- XIAP/103797280 [BIRC2_3]; SPATA2/BEAN1
  SPATA2/BEAN1 -> 103798699 [CYLD]/103799373 [CYLD]
  103798699 [CYLD]/103799373 [CYLD] -> RIPK1
  FADD --- CASP8/103803668 [CASP8]
  CASP8/103803668 [CASP8] -| 103798699 [CYLD]/103799373 [CYLD]; RIPK1
  CFLAR -| CASP8/103803668 [CASP8]
  the complex of VDAC1/VDAC2 + PPID --- SLC25A6/SLC25A4/103799481 [SLC25A4S]
  IFNG/103797348 [IFNA]/103802741 [IFNB] -> IFNAR1 group (IFNAR1, IFNGR1, IFNGR2, 103798527 [IFNAR2])
  IFNAR1 group -> JAK1/JAK2/JAK3
  JAK1/JAK2/JAK3 -> STAT1 group (STAT1, STAT3, STAT4, STAT6, 103804418 [STAT5B])
  STAT1 group => EIF2AK2; RIPK1
  RIPK1 -| SLC25A6/SLC25A4/103799481 [SLC25A4S] (indirect effect)
  EIF2AK2 -> RIPK1
  TLR4 -> TICAM2
  TICAM2 -> TICAM1
  SQSTM1 -> RIPK1
  HSP90AA1/HSP90AB1 -> RIPK1
  Calcium cation -> PLA2G4F group (PLA2G4F, PLA2G4B, PLA2G4A, 103800283 [PLA2G4], 103801366 [PLA2G4], 103801367 [PLA2G4], 103801370 [PLA2G4]); 103804587 [CAPN1]/103797775 [CAPN2]
  MAPK9/MAPK8/103812215 [JNK] -| 103801006 [FTH1] (indirect effect)
  PARP1 -> Calcium cation
  103804587 [CAPN1]/103797775 [CAPN2] -> BID
  TLR3 -> TICAM1
  HSP90AA1/HSP90AB1 -> MLKL
  MLKL -> PGAM5
  PGAM5 -> DNM1L (dephosphorylation)
  103797733 [H2A] group (103797733 [H2A], 103799309 [H2A], 103801654 [H2A], 103805550 [H2A], 103810189 [H2A], 103812118 [H2A]) --- 103799090 [PPIA]
  CHMP2A group (CHMP2A, CHMP2B, CHMP3, CHMP4B, CHMP4C, CHMP6, CHMP1A, CHMP1B, CHMP5, CHMP7, 103797897 [VPS4], 103807170 [VPS4]) --- MLKL

Genes:
  TNFRSF1A (103799439): tumor necrosis factor receptor superfamily member 1A [K03158]
  TRADD (103802159): tumor necrosis factor receptor type 1-associated DEATH domain protein [K03171]
  103808775: TNF receptor-associated factor 2-like [K03173; EC 2.3.2.27]
  TRAF5 (103799235): TNF receptor-associated factor 5 [K09849]
  RIPK1 (103799006): receptor-interacting serine/threonine-protein kinase 1 [K02861; EC 2.7.11.1]
  103797280: inhibitor of apoptosis protein [K16060]
  XIAP (103803462): E3 ubiquitin-protein ligase XIAP [K04725; EC 2.3.2.27]
  RNF31 (103806025): E3 ubiquitin-protein ligase RNF31 [K11974; EC 2.3.2.31]
  SPATA2 (103798797): spermatogenesis-associated protein 2 [K17595]
  BEAN1 (103807901): protein BEAN1 [K17595]
  103798699: ubiquitin carboxyl-terminal hydrolase CYLD-like [K08601; EC 3.4.19.12]
  103799373: LOW QUALITY PROTEIN: ubiquitin carboxyl-terminal hydrolase CYLD-like [K08601; EC 3.4.19.12]
  FADD (103804464): FAS-associated death domain protein [K02373]
  103803668: caspase-8-like [K04398; EC 3.4.22.61]
  CASP8 (103805840): caspase-8 [K04398; EC 3.4.22.61]
  CFLAR (103803667): CASP8 and FADD-like apoptosis regulator [K04724]
  CYBB (103802086): cytochrome b-245 heavy chain [K21421; EC 1.-.-.-]
  CAMK2A (103802090): calcium/calmodulin-dependent protein kinase type II subunit alpha isoform X1 [K04515; EC 2.7.11.17]
  103806955: calcium/calmodulin-dependent protein kinase type II subunit gamma-like [K04515; EC 2.7.11.17]
  SLC25A6 (103798184): ADP/ATP translocase 3 [K05863]
  103799481: LOW QUALITY PROTEIN: ADP/ATP translocase 2-like [K05863]
  SLC25A4 (103801554): ADP/ATP translocase 1 [K05863]
  PPID (103800719): peptidyl-prolyl cis-trans isomerase [K05864; EC 5.2.1.8]
  [EC:5.2.1.8]
  VDAC1 (103805178): voltage-dependent anion-selective channel protein 1 [K05862]
  VDAC2 (103803983): voltage-dependent anion-selective channel protein 2 [K15040]
  GLUD1 (103810485): glutamate dehydrogenase 1, mitochondrial [K00261; EC 1.4.1.3]
  GLUL (103800879): glutamine synthetase [K01915; EC 6.3.1.2]
  103801726: glutamine synthetase [K01915; EC 6.3.1.2]
  PYGB (103802140): glycogen phosphorylase, brain form [K00688; EC 2.4.1.1]
  PYGL (103802435): glycogen phosphorylase, liver form [K00688; EC 2.4.1.1]
  MAPK9 (103806889): mitogen-activated protein kinase 9 isoform X1 [K04440; EC 2.7.11.24]
  MAPK8 (103811480): mitogen-activated protein kinase 8 isoform X1 [K04440; EC 2.7.11.24]
  103812215: mitogen-activated protein kinase 10 isoform X1 [K04440; EC 2.7.11.24]
  103801006: ferritin heavy chain [K00522; EC 1.16.3.1]
  103800283: cytosolic phospholipase A2 epsilon-like [K16342; EC 3.1.1.4]
  PLA2G4F (103801365): cytosolic phospholipase A2 zeta [K16342; EC 3.1.1.4]
  103801366: cytosolic phospholipase A2 epsilon-like [K16342; EC 3.1.1.4]
  103801367: cytosolic phospholipase A2 epsilon-like [K16342; EC 3.1.1.4]
  103801370: cytosolic phospholipase A2 epsilon-like [K16342; EC 3.1.1.4]
  PLA2G4B (103804138): cytosolic phospholipase A2 beta [K16342; EC 3.1.1.4]
  PLA2G4A (103805177): cytosolic phospholipase A2 [K16342; EC 3.1.1.4]
  103804587: LOW QUALITY PROTEIN: calpain-1 catalytic subunit-like [K01367; EC 3.4.22.52]
  103797775: LOW QUALITY PROTEIN: calpain-2 catalytic subunit-like [K03853; EC 3.4.22.53]
  MLKL (103801257): mixed lineage kinase domain-like protein [K08849; EC 2.7.11.1]
  PGAM5 (103797698): serine/threonine-protein phosphatase PGAM5, mitochondrial [K15637; EC 3.1.3.16]
  DNM1L (103809387): dynamin-1-like protein [K17065; EC 3.6.5.5]
  IL1B (103811428): interleukin-1 beta [K04519]
  CHMP2A (103801229): charged multivesicular body protein 2a [K12191]
  CHMP2B (103803650): charged multivesicular body protein 2b [K12192]
  CHMP3 (103802478): charged multivesicular body protein 3 [K12193]
  CHMP4B (103811824): charged multivesicular body protein 4b [K12194]
  CHMP4C (103802352): charged multivesicular body protein 4c [K24782]
  CHMP6 (103799316): charged multivesicular body protein 6 [K12195]
  103797897: vacuolar protein sorting-associated protein 4B [K12196]
  103807170: LOW QUALITY PROTEIN: vacuolar protein sorting-associated protein 4A-like [K12196]
  CHMP1A (103805045): charged multivesicular body protein 1a [K12197]
  CHMP1B (103811243): charged multivesicular body protein 1b [K12197]
  CHMP5 (103807732): charged multivesicular body protein 5 [K12198]
  CHMP7 (103808474): charged multivesicular body protein 7 [K15053]
  HMGB1 (103811658): high mobility group protein B1 [K10802]
  103806153: tumor necrosis factor ligand superfamily member 10-like [K04721]
  FASLG (103803923): tumor necrosis factor ligand superfamily member 6 [K04389]
  103797348: interferon kappa-like [K05414]
  103802741: LOW QUALITY PROTEIN: interferon-like [K05415]
  IFNG (103808539): interferon gamma [K04687]
  IFNAR1 (103810156): interferon alpha/beta receptor 1 [K05130]
  103798527: uncharacterized protein LOC103798527 [K05131]
  IFNGR1 (103810491): interferon gamma receptor 1 [K05132]
  IFNGR2 (103803230): interferon gamma receptor 2 [K05133]
  JAK1 (103804631): tyrosine-protein kinase JAK1 [K11217; EC 2.7.10.2]
  JAK2 (103805982): tyrosine-protein kinase JAK2 [K04447; EC 2.7.10.2]
  JAK3 (103810709): tyrosine-protein kinase JAK3 [K11218; EC 2.7.10.2]
  STAT1 (103800628): signal transducer and activator of transcription 1-alpha/beta [K11220]
  STAT3 (103797727): signal transducer and activator of transcription 3 isoform X1 [K04692]
  STAT4 (103801734): signal transducer and activator of transcription 4 [K11222]
  103804418: LOW QUALITY PROTEIN: signal transducer and activator of transcription 5B-like [K11224]
  STAT6 (103809725): LOW QUALITY PROTEIN: signal transducer and activator of transcription 6 [K11225]
  EIF2AK2 (103805533): interferon-induced, double-stranded RNA-activated protein kinase [K16195; EC 2.7.11.1]
  TLR4 (103800748): toll-like receptor 4 [K10160]
  TICAM2 (103801702): LOW QUALITY PROTEIN: TIR domain-containing adapter molecule 2 [K05409]
  TICAM1 (103810789): TIR domain-containing adapter molecule 1 [K05842]
  TLR3 (103799936): toll-like receptor 3 [K05401]
  SQSTM1 (103806038): sequestosome-1 [K14381]
  HSP90AA1 (103804949): heat shock protein HSP 90-alpha [K04079]
  HSP90AB1 (103810779): heat shock protein HSP 90-beta isoform X1 [K04079]
  TNFAIP3 (103810743): tumor necrosis factor alpha-induced protein 3 [K11859; EC 3.4.19.12]
  PARP1 (103805189): poly [ADP-ribose] polymerase 1 [K24070; EC 2.4.2.30]
  BID (103804303): BH3-interacting domain death agonist [K04726]
  103797733: core histone macro-H2A.1 isoform X1 [K11251]
  103799309: putative histone H2A.8 [K11251]
  103801654: histone H2A type 2-C [K11251]
  103805550: histone H2A.Z [K11251]
  103810189: histone H2A-beta, sperm-like [K11251]
  103812118: core histone macro-H2A.2 isoform X1 [K11251]
  103799090: peptidyl-prolyl cis-trans isomerase [K03767; EC 5.2.1.8]
  BCL2 (103807855): apoptosis regulator Bcl-2 [K02161]
